Mureine biosynthesis in Paralysiella testudinis 26B

Genome GCF_016894345.1 (Betaproteobacteria); 11 of 11 orthologous groups present.

- MurA, UDP-N-acetylglucosamine enolpyruvyl transferase (COG0766; EC 2.5.1.7): JQU52_RS00400 (WP_230339241.1, 417 aa)
  phosphoenolpyruvate + UDP-N-acetyl-alpha-D-glucosamine = UDP-N-acetyl-3-O-(1-carboxyvinyl)-alpha-D-glucosamine + phosphate
- MurB, UDP-N-acetylmuramate dehydrogenase (COG0812; 1.3.1.98): JQU52_RS14505 (WP_230339153.1, 347 aa)
  UDP-N-acetyl-alpha-D-muramate + NADP(+) = UDP-N-acetyl-3-O-(1-carboxyvinyl)-alpha-D-glucosamine + NADPH + H(+)
- MurC, UDP-N-acetylmuramate-alanine ligase (COG0773; EC 6.3.2.8): JQU52_RS00150 (WP_230340609.1, 465 aa), JQU52_RS06535 (WP_230340318.1, 463 aa)
  UDP-N-acetyl-alpha-D-muramate + L-alanine + ATP = UDP-N-acetyl-alpha-D-muramoyl-L-alanine + ADP + phosphate + H(+)
- MurD, UDP-N-acetylmuramoylalanine-D-glutamate ligase (COG0771; EC 6.3.2.9): JQU52_RS00165 (WP_230339205.1, 449 aa)
  UDP-N-acetyl-alpha-D-muramoyl-L-alanine + D-glutamate + ATP = UDP-N-acetyl-alpha-D-muramoyl-L-alanyl-D-glutamate + ADP + phosphate + H(+)
- MurE, UDP-N-acetylmuramyl tripeptide synthase (COG0769; EC 6.3.2.13): JQU52_RS00195 (WP_230339210.1, 491 aa)
  UDP-N-acetyl-alpha-D-muramoyl-L-alanyl-D-glutamate + meso-2,6-diaminopimelate + ATP = UDP-N-acetyl-alpha-D-muramoyl-L-alanyl-gamma-D-glutamyl-meso-2,6-diaminopimelate + ADP + phosphate + H(+)
- MurF, UDP-N-acetylmuramyl pentapeptide synthase (COG0770; EC 6.3.2.10): JQU52_RS00185 (WP_230340611.1, 456 aa)
  UDP-N-acetyl-alpha-D-muramoyl-L-alanyl-gamma-D-glutamyl-L-lysine + D-alanyl-D-alanine + ATP = UDP-N-acetyl-alpha-D-muramoyl-L-alanyl-gamma-D-glutamyl-L-lysyl-D-alanyl-D-alanine + ADP + phosphate + H(+)
- Rfe, UDP-N-acetylmuramyl pentapeptide phosphotransferase/UDP-N-acetylglucosamine-1-phosphate transferase (COG0472; EC 2.7.8.13): JQU52_RS00180 (WP_230339208.1, 361 aa)
  UDP-N-acetyl-alpha-D-muramoyl-L-alanyl-gamma-D-glutamyl-L-lysyl-D-alanyl-D-alanine + di-trans,octa-cis-undecaprenyl phosphate = Mur2Ac(oyl-L-Ala-gamma-D-Glu-L-Lys-D-Ala-D-Ala)-di-trans,octa-cis-undecaprenyl diphosphate + UMP
- MurG, UDP-N-acetylglucosamine:LPS N-acetylglucosamine transferase (COG0707; EC 2.4.1.227): JQU52_RS00155 (WP_230339204.1, 358 aa)
  Mur2Ac(oyl-L-Ala-gamma-D-Glu-L-Lys-D-Ala-D-Ala)-di-trans,octa-cis-undecaprenyl diphosphate + UDP-N-acetyl-alpha-D-glucosamine = beta-D-GlcNAc-(1->4)-Mur2Ac(oyl-L-Ala-gamma-D-Glu-L-Lys-D-Ala-D-Ala)-di-trans,octa-cis-undecaprenyl diphosphate + UDP + H(+)
- MurI, Glutamate racemase (COG0796; EC 5.1.1.3): JQU52_RS05320 (WP_230340100.1, 269 aa)
  L-glutamate = D-glutamate
- DdlA, D-alanine-D-alanine ligase (COG1181; EC 6.3.2.4): JQU52_RS00140 (WP_230339202.1, 303 aa)
  2 D-alanine + ATP = D-alanyl-D-alanine + ADP + phosphate + H(+)
- Alr, Alanine racemase (COG0787; EC 5.1.1.1): JQU52_RS01590 (WP_230340501.1, 352 aa), JQU52_RS02930 (WP_230339670.1, 415 aa)
  L-alanine = D-alanine
